Secondary bile acid biosynthesis - Rhodobiaceae bacterium SMS8
KEGG pathway rbs00121
Organism: Rhodobiaceae bacterium SMS8 (Prokaryotes > Bacteria > Alphaproteobacteria > unclassified Rhodobiaceae)
The steps and any description are KEGG's general ones. This genome's genes are matched to them by orthology.
Only part of this genome's gene assignments is listed here.
Class: Metabolism > Lipid metabolism

The secondary bile acids are derived from the primary bile acids by the enzymatic action of intestinal bacteria through the process of deconjugation and dehydroxylation. The secondary bile acids in humans include deoxycholic acid and lithocholic acid, formed from the 7alpha-dehydroxylation of cholic acid and chenodeoxycholic acid, respectively.

## Genes
  baiB (RHODOSMS8_00086): bile acid-coenzyme A ligase [K15868; EC 6.2.1.7]
